EMBL GEMs Bordetella bronchialis AU3182: Glycerophospholipid metabolism
Organism: Bordetella bronchialis AU3182
146 reactions and 24 genes.
The model file names no subsystems; reactions are grouped by the subsystem or pathway that their identifiers have in BiGG, VMH, KEGG or MetaCyc, so a group may be only a fragment of its pathway.

reaction | equation | compartment | EC | gene rule | PMID
Acyl-(acyl carrier protein):phosphate acyltransferase (C12:0) | Dodecanoyl-ACP (n-C12:0ACP) + H+ + Phosphate -> Acyl carrier protein + Dodecanoly-phosphate (n-C12:0) | cytosol | - | WP_066346676.1 or (WP_003813816.1 and WP_066346676.1) | -
Acyl-phosphate:glycerol-3-phosphate acyltransferase (C12:0) | Dodecanoly-phosphate (n-C12:0) + Glycerol 3-phosphate -> 1-dodecanoyl-sn-glycerol 3-phosphate + H+ + Phosphate | cytosol | - | WP_066350916.1 | -
1-tetradecanoyl-sn-glycerol 3-phosphate O-acyltransferase (n-C12:0) | 1-dodecanoyl-sn-glycerol 3-phosphate + Dodecanoyl-ACP (n-C12:0ACP) -> Acyl carrier protein + 1,2-didodecanoyl-sn-glycerol 3-phosphate | cytosol | 2.3.1.51 | WP_066345527.1 | -
CDP-diacylglycerol synthetase (n-C12:0) | CTP + H+ + 1,2-didodecanoyl-sn-glycerol 3-phosphate -> CDP-1,2-didodecanoylglycerol + Diphosphate | cytosol | 2.7.7.41 | WP_066349102.1 | -
CDP-Diacylglycerol pyrophostatase (n-C12:0) | CDP-1,2-didodecanoylglycerol + H2O -> CMP + 2 H+ + 1,2-didodecanoyl-sn-glycerol 3-phosphate | cytosol | 3.6.1.26 | WP_066356814.1 | -
Phosphatidate phosphatase (n-C12:0) | H2O + 1,2-didodecanoyl-sn-glycerol 3-phosphate -> 1,2-Diacyl-sn-glycerol (didodecanoyl, n-C12:0) + Phosphate | cytosol | - | - | -
Diacylglycerol kinase (n-C12:0) | 1,2-Diacyl-sn-glycerol (didodecanoyl, n-C12:0) + ATP -> ADP + H+ + 1,2-didodecanoyl-sn-glycerol 3-phosphate | cytosol | - | WP_066344113.1 | -
Phosphatidylglycerol synthase (n-C12:0) | CDP-1,2-didodecanoylglycerol + Glycerol 3-phosphate -> CMP + H+ + Phosphatidylglycerophosphate (didodecanoyl, n-C12:0) | cytosol | 2.7.8.5 | WP_066346966.1 | -
Phosphatidylglycerol phosphate phosphatase (n-C14:0) | H2O + Phosphatidylglycerophosphate (didodecanoyl, n-C12:0) -> Phosphatidylglycerol (didodecanoyl, n-C12:0) + Phosphate | cytosol | 3.1.3.27 | WP_066357777.1 | -
Phosphatidylserine syntase (n-C12:0) | CDP-1,2-didodecanoylglycerol + L-Serine -> CMP + H+ + Phosphatidylserine (didodecanoyl, n-C12:0) | cytosol | 2.7.8.8 | WP_066353678.1 | -
Phosphatidylserine decarboxylase (n-C12:0) | H+ + Phosphatidylserine (didodecanoyl, n-C12:0) -> CO2 + Phosphatidylethanolamine (didodecanoyl, n-C12:0) | cytosol | 4.1.1.65 | WP_066353679.1 | -
Acyl-(acyl carrier protein):phosphate acyltransferase (C14:0) | H+ + Myristoyl-ACP (n-C14:0ACP) + Phosphate -> Acyl carrier protein + Tetradecanoyl-phosphate (n-C14:0) | cytosol | - | WP_066346676.1 or (WP_003813816.1 and WP_066346676.1) | -
Acyl-phosphate:glycerol-3-phosphate acyltransferase (C14:0) | Glycerol 3-phosphate + Tetradecanoyl-phosphate (n-C14:0) -> 1-tetradecanoyl-sn-glycerol 3-phosphate + H+ + Phosphate | cytosol | - | WP_066350916.1 | -
1-tetradecanoyl-sn-glycerol 3-phosphate O-acyltransferase (n-C14:0) | 1-tetradecanoyl-sn-glycerol 3-phosphate + Myristoyl-ACP (n-C14:0ACP) -> Acyl carrier protein + 1,2-ditetradecanoyl-sn-glycerol 3-phosphate | cytosol | 2.3.1.51 | WP_066345527.1 | -
CDP-diacylglycerol synthetase (n-C14:0) | CTP + H+ + 1,2-ditetradecanoyl-sn-glycerol 3-phosphate -> CDP-1,2-ditetradecanoylglycerol + Diphosphate | cytosol | 2.7.7.41 | - | -
CDP-Diacylglycerol pyrophostatase (n-C14:0) | CDP-1,2-ditetradecanoylglycerol + H2O -> CMP + 2 H+ + 1,2-ditetradecanoyl-sn-glycerol 3-phosphate | cytosol | 3.6.1.26 | WP_066356814.1 | -
Phosphatidate phosphatase (n-C14:0) | H2O + 1,2-ditetradecanoyl-sn-glycerol 3-phosphate -> 1,2-Diacyl-sn-glycerol (ditetradecanoyl, n-C14:0) + Phosphate | cytosol | - | - | -
Diacylglycerol kinase (n-C14:0) | 1,2-Diacyl-sn-glycerol (ditetradecanoyl, n-C14:0) + ATP -> ADP + H+ + 1,2-ditetradecanoyl-sn-glycerol 3-phosphate | cytosol | - | WP_066344113.1 | -
Phosphatidylglycerol synthase (n-C14:0) | CDP-1,2-ditetradecanoylglycerol + Glycerol 3-phosphate -> CMP + H+ + Phosphatidylglycerophosphate (ditetradecanoyl, n-C14:0) | cytosol | - | WP_066346966.1 | -
Phosphatidylglycerol phosphate phosphatase (n-C14:0) | H2O + Phosphatidylglycerophosphate (ditetradecanoyl, n-C14:0) -> Phosphatidylglycerol (ditetradecanoyl, n-C14:0) + Phosphate | cytosol | - | - | -
Phosphatidylserine syntase (n-C14:0) | CDP-1,2-ditetradecanoylglycerol + L-Serine -> CMP + H+ + Phosphatidylserine (ditetradecanoyl, n-C14:0) | cytosol | - | - | -
Phosphatidylserine decarboxylase (n-C14:0) | H+ + Phosphatidylserine (ditetradecanoyl, n-C14:0) -> CO2 + Phosphatidylethanolamine (ditetradecanoyl, n-C14:0) | cytosol | - | WP_066353679.1 | -
Acylphosphatase (C14:0) | H2O + Tetradecanoyl-phosphate (n-C14:0) -> 2 H+ + Phosphate + Tetradecanoate (n-C14:0) | cytosol | - | WP_066342703.1 | -
Acyl-(acyl carrier protein):phosphate acyltransferase (C14:1) | H+ + Phosphate + Cis-tetradec-7-enoyl-[acyl-carrier protein] (n-C14:1) -> Acyl carrier protein + Tetradecanoyl-phosphate (n-C14:1) | cytosol | - | WP_066346676.1 or (WP_003813816.1 and WP_066346676.1) | -
Acyl-phosphate:glycerol-3-phosphate acyltransferase (C14:1) | Glycerol 3-phosphate + Tetradecanoyl-phosphate (n-C14:1) -> 1-tetradec-7-enoyl-sn-glycerol 3-phosphate + H+ + Phosphate | cytosol | - | WP_066350916.1 | -
1-tetradec-7-enoyl-sn-glycerol 3-phosphate O-acyltransferase (n-C14:1) | 1-tetradec-7-enoyl-sn-glycerol 3-phosphate + Cis-tetradec-7-enoyl-[acyl-carrier protein] (n-C14:1) -> Acyl carrier protein + 1,2-ditetradec-7-enoyl-sn-glycerol 3-phosphate | cytosol | 2.3.1.51 | WP_066345527.1 | -
CDP-diacylglycerol synthetase (n-C14:1) | CTP + H+ + 1,2-ditetradec-7-enoyl-sn-glycerol 3-phosphate -> CDP-1,2-ditetradec-7-enoylglycerol + Diphosphate | cytosol | 2.7.7.41 | - | -
CDP-Diacylglycerol pyrophostatase (n-C14:1) | CDP-1,2-ditetradec-7-enoylglycerol + H2O -> CMP + 2 H+ + 1,2-ditetradec-7-enoyl-sn-glycerol 3-phosphate | cytosol | 3.6.1.26 | WP_066356814.1 | -
Phosphatidate phosphatase (n-C14:1) | H2O + 1,2-ditetradec-7-enoyl-sn-glycerol 3-phosphate -> 1,2-Diacyl-sn-glycerol (ditetradec-7-enoyl, n-C14:1) + Phosphate | cytosol | - | - | -
Diacylglycerol kinase (n-C14:1) | 1,2-Diacyl-sn-glycerol (ditetradec-7-enoyl, n-C14:1) + ATP -> ADP + H+ + 1,2-ditetradec-7-enoyl-sn-glycerol 3-phosphate | cytosol | - | WP_066344113.1 | -
Phosphatidylglycerol synthase (n-C14:1) | CDP-1,2-ditetradec-7-enoylglycerol + Glycerol 3-phosphate -> CMP + H+ + Phosphatidylglycerophosphate (ditetradec-7-enoyl, n-C14:1) | cytosol | - | WP_066346966.1 | -
Phosphatidylserine syntase (n-C14:1) | CDP-1,2-ditetradec-7-enoylglycerol + L-Serine -> CMP + H+ + Phosphatidylserine (ditetradec-7-enoyl, n-C14:1) | cytosol | - | - | -
Phosphatidylserine decarboxylase (n-C14:1) | H+ + Phosphatidylserine (ditetradec-7-enoyl, n-C14:1) -> CO2 + Phosphatidylethanolamine (ditetradec-7-enoyl, n-C14:1) | cytosol | - | WP_066353679.1 | -
Acylphosphatase (C14:1) | H2O + Tetradecanoyl-phosphate (n-C14:1) -> 2 H+ + Phosphate + Tetradecenoate (n-C14:1) | cytosol | - | WP_066342703.1 | -
2-acyl-glycerophospho-glycerol acyltransferase (n-C14:1) | 2-Acyl-sn-glycero-3-phosphoglycerol (n-C14:1) + ATP + Tetradecenoate (n-C14:1) -> AMP + Phosphatidylglycerol (ditetradec-7-enoyl, n-C14:1) + Diphosphate | cytosol | - | - | -
Acyl-(acyl carrier protein):phosphate acyltransferase (C16:0) | H+ + Palmitoyl-ACP (n-C16:0ACP) + Phosphate -> Acyl carrier protein + Hexadecanoyl-phosphate (n-C16:0) | cytosol | - | WP_066346676.1 or (WP_003813816.1 and WP_066346676.1) | -
Acyl-phosphate:glycerol-3-phosphate acyltransferase (C16:0) | Glycerol 3-phosphate + Hexadecanoyl-phosphate (n-C16:0) -> 1-hexadecanoyl-sn-glycerol 3-phosphate + H+ + Phosphate | cytosol | - | WP_066350916.1 | -
1-hexadecanoyl-sn-glycerol 3-phosphate O-acyltransferase (n-C16:0) | 1-hexadecanoyl-sn-glycerol 3-phosphate + Palmitoyl-ACP (n-C16:0ACP) -> Acyl carrier protein + 1,2-dihexadecanoyl-sn-glycerol 3-phosphate | cytosol | 2.3.1.51 | WP_066345527.1 or WP_066358737.1 | -
CDP-diacylglycerol synthetase (n-C16:0) | CTP + H+ + 1,2-dihexadecanoyl-sn-glycerol 3-phosphate -> CDP-1,2-dihexadecanoylglycerol + Diphosphate | cytosol | 2.7.7.41 | WP_066349102.1 | -
CDP-Diacylglycerol pyrophostatase (n-C16:0) | CDP-1,2-dihexadecanoylglycerol + H2O -> CMP + 2 H+ + 1,2-dihexadecanoyl-sn-glycerol 3-phosphate | cytosol | 3.6.1.26 | WP_066356814.1 | -
Phosphatidate phosphatase (n-C16:0) | H2O + 1,2-dihexadecanoyl-sn-glycerol 3-phosphate -> 1,2-Diacyl-sn-glycerol (dihexadecanoyl, n-C16:0) + Phosphate | cytosol | 3.1.3.4 | WP_066343465.1 | -
Diacylglycerol kinase (n-C16:0) | 1,2-Diacyl-sn-glycerol (dihexadecanoyl, n-C16:0) + ATP -> ADP + H+ + 1,2-dihexadecanoyl-sn-glycerol 3-phosphate | cytosol | 2.7.1.107 | WP_066344113.1 | -
CDPPT160 | CDP-1,2-dihexadecanoylglycerol + Myo-Inositol -> CMP + H+ + Phosphatidyl 1D myo inositol | cytosol | - | - | -
Phosphatidylglycerol synthase (n-C16:0) | CDP-1,2-dihexadecanoylglycerol + Glycerol 3-phosphate -> CMP + H+ + Phosphatidylglycerophosphate (dihexadecanoyl, n-C16:0) | cytosol | 2.7.8.5 | WP_066346966.1 | -
Phosphatidylglycerol phosphate phosphatase (n-C16:0) | H2O + Phosphatidylglycerophosphate (dihexadecanoyl, n-C16:0) -> Phosphatidylglycerol (dihexadecanoyl, n-C16:0) + Phosphate | cytosol | 3.1.3.27 | WP_066357777.1 | -
Phosphatidylserine syntase (n-C16:0) | CDP-1,2-dihexadecanoylglycerol + L-Serine -> CMP + H+ + Phosphatidylserine (dihexadecanoyl, n-C16:0) | cytosol | 2.7.8.8 | WP_066353678.1 | -
Phosphatidylserine decarboxylase (n-C16:0) | H+ + Phosphatidylserine (dihexadecanoyl, n-C16:0) -> CO2 + Phosphatidylethanolamine (dihexadecanoyl, n-C16:0) | cytosol | 4.1.1.65 | WP_066353679.1 | -
Acylphosphatase (C16:0) | H2O + Hexadecanoyl-phosphate (n-C16:0) -> 2 H+ + Hexadecanoate (n-C16:0) + Phosphate | cytosol | - | WP_066342703.1 | -
Acyl-(acyl carrier protein):phosphate acyltransferase (C16:1) | H+ + Cis-hexadec-9-enoyl-[acyl-carrier protein] (n-C16:1) + Phosphate -> Acyl carrier protein + Hexadecanoyl-phosphate (n-C16:1) | cytosol | - | WP_066346676.1 or (WP_003813816.1 and WP_066346676.1) | -
Acyl-phosphate:glycerol-3-phosphate acyltransferase (C16:1) | Glycerol 3-phosphate + Hexadecanoyl-phosphate (n-C16:1) -> 1-hexadec-9-enoyl-sn-glycerol 3-phosphate + H+ + Phosphate | cytosol | - | WP_066350916.1 | -
1-hexadec-7-enoyl-sn-glycerol 3-phosphate O-acyltransferase (n-C16:1) | 1-hexadec-9-enoyl-sn-glycerol 3-phosphate + Cis-hexadec-9-enoyl-[acyl-carrier protein] (n-C16:1) -> Acyl carrier protein + 1,2-dihexadec-9-enoyl-sn-glycerol 3-phosphate | cytosol | 2.3.1.51 | WP_066345527.1 | -
CDP-diacylglycerol synthetase (n-C16:1) | CTP + H+ + 1,2-dihexadec-9-enoyl-sn-glycerol 3-phosphate -> CDP-1,2-dihexadec-9-enoylglycerol + Diphosphate | cytosol | 2.7.7.41 | WP_066349102.1 | -
CDP-Diacylglycerol pyrophostatase (n-C16:1) | CDP-1,2-dihexadec-9-enoylglycerol + H2O -> CMP + 2 H+ + 1,2-dihexadec-9-enoyl-sn-glycerol 3-phosphate | cytosol | 3.6.1.26 | WP_066356814.1 | -
Phosphatidylglycerol synthase (n-C16:1) | CDP-1,2-dihexadec-9-enoylglycerol + Glycerol 3-phosphate -> CMP + H+ + Phosphatidylglycerophosphate (dihexadec-9-enoyl, n-C16:1) | cytosol | 2.7.8.5 | WP_066346966.1 | -
Phosphatidylglycerol phosphate phosphatase (n-C16:1) | H2O + Phosphatidylglycerophosphate (dihexadec-9-enoyl, n-C16:1) -> Phosphatidylglycerol (dihexadec-9-enoyl, n-C16:1) + Phosphate | cytosol | 3.1.3.27 | WP_066357777.1 | -
Phosphatidylserine syntase (n-C16:1) | CDP-1,2-dihexadec-9-enoylglycerol + L-Serine -> CMP + H+ + Phosphatidylserine (dihexadec-9-enoyl, n-C16:1) | cytosol | 2.7.8.8 | WP_066353678.1 | -
Phosphatidylserine decarboxylase (n-C16:1) | H+ + Phosphatidylserine (dihexadec-9-enoyl, n-C16:1) -> CO2 + Phosphatidylethanolamine (dihexadec-9enoyl, n-C16:1) | cytosol | 4.1.1.65 | WP_066353679.1 | -
Acylphosphatase (C16:1) | H2O + Hexadecanoyl-phosphate (n-C16:1) -> 2 H+ + Hexadecenoate (n-C16:1) + Phosphate | cytosol | - | WP_066342703.1 | -
Acyl-(acyl carrier protein):phosphate acyltransferase (C18:0) | H+ + Octadecanoyl-ACP (n-C18:0ACP) + Phosphate -> Acyl carrier protein + Octadecanoyl-phosphate (n-C18:0) | cytosol | - | WP_066346676.1 or (WP_003813816.1 and WP_066346676.1) | -
Acyl-phosphate:glycerol-3-phosphate acyltransferase (C18:0) | Glycerol 3-phosphate + Octadecanoyl-phosphate (n-C18:0) -> 1-octadecanoyl-sn-glycerol 3-phosphate + H+ + Phosphate | cytosol | - | WP_066350916.1 | -
1-octadecanoyl-sn-glycerol 3-phosphate O-acyltransferase (n-C18:0) | 1-octadecanoyl-sn-glycerol 3-phosphate + Octadecanoyl-ACP (n-C18:0ACP) -> Acyl carrier protein + 1,2-dioctadecanoyl-sn-glycerol 3-phosphate | cytosol | 2.3.1.51 | WP_066345527.1 | -
CDP-diacylglycerol synthetase (n-C18:0) | CTP + H+ + 1,2-dioctadecanoyl-sn-glycerol 3-phosphate -> CDP-1,2-dioctadecanoylglycerol + Diphosphate | cytosol | 2.7.7.41 | WP_066349102.1 | -
CDP-Diacylglycerol pyrophostatase (n-C18:0) | CDP-1,2-dioctadecanoylglycerol + H2O -> CMP + 2 H+ + 1,2-dioctadecanoyl-sn-glycerol 3-phosphate | cytosol | 3.6.1.26 | WP_066356814.1 | -
Phosphatidate phosphatase (n-C18:0) | H2O + 1,2-dioctadecanoyl-sn-glycerol 3-phosphate -> 1,2-Diacyl-sn-glycerol (dioctadecanoyl, n-C18:0) + Phosphate | cytosol | - | - | -
Diacylglycerol kinase (n-C18:0) | 1,2-Diacyl-sn-glycerol (dioctadecanoyl, n-C18:0) + ATP -> ADP + H+ + 1,2-dioctadecanoyl-sn-glycerol 3-phosphate | cytosol | - | WP_066344113.1 | -
Phosphatidylglycerol synthase (n-C18:0) | CDP-1,2-dioctadecanoylglycerol + Glycerol 3-phosphate -> CMP + H+ + Phosphatidylglycerophosphate (dioctadecanoyl, n-C18:0) | cytosol | 2.7.8.5 | WP_066346966.1 | -
Phosphatidylglycerol phosphate phosphatase (n-C18:0) | H2O + Phosphatidylglycerophosphate (dioctadecanoyl, n-C18:0) -> Phosphatidylglycerol (dioctadecanoyl, n-C18:0) + Phosphate | cytosol | 3.1.3.27 | WP_066357777.1 | -
Phosphatidylserine syntase (n-C18:0) | CDP-1,2-dioctadecanoylglycerol + L-Serine -> CMP + H+ + Phosphatidylserine (dioctadecanoyl, n-C18:0) | cytosol | 2.7.8.8 | WP_066353678.1 | -
Phosphatidylserine decarboxylase (n-C18:0) | H+ + Phosphatidylserine (dioctadecanoyl, n-C18:0) -> CO2 + Phosphatidylethanolamine (dioctadecanoyl, n-C18:0) | cytosol | 4.1.1.65 | WP_066353679.1 | -
Acylphosphatase (C18:0) | H2O + Octadecanoyl-phosphate (n-C18:0) -> 2 H+ + Octadecanoate (n-C18:0) + Phosphate | cytosol | - | WP_066342703.1 | -
Acyl-(acyl carrier protein):phosphate acyltransferase (C18:1) | H+ + Cis-octadec-11-enoyl-[acyl-carrier protein] (n-C18:1) + Phosphate -> Acyl carrier protein + Octadecanoyl-phosphate (n-C18:1) | cytosol | - | WP_066346676.1 or (WP_003813816.1 and WP_066346676.1) | -
Acyl-phosphate:glycerol-3-phosphate acyltransferase (C18:1) | Glycerol 3-phosphate + Octadecanoyl-phosphate (n-C18:1) -> 1-octadec-11-enoyl-sn-glycerol 3-phosphate + H+ + Phosphate | cytosol | - | WP_066350916.1 | -
1-octadec-7-enoyl-sn-glycerol 3-phosphate O-acyltransferase (n-C18:1) | 1-octadec-11-enoyl-sn-glycerol 3-phosphate + Cis-octadec-11-enoyl-[acyl-carrier protein] (n-C18:1) -> Acyl carrier protein + 1,2-dioctadec-11-enoyl-sn-glycerol 3-phosphate | cytosol | 2.3.1.51 | WP_066345527.1 | -
CDP-diacylglycerol synthetase (n-C18:1) | CTP + H+ + 1,2-dioctadec-11-enoyl-sn-glycerol 3-phosphate -> CDP-1,2-dioctadec-11-enoylglycerol + Diphosphate | cytosol | 2.7.7.41 | WP_066349102.1 | -
CDP-Diacylglycerol pyrophostatase (n-C18:1) | CDP-1,2-dioctadec-11-enoylglycerol + H2O -> CMP + 2 H+ + 1,2-dioctadec-11-enoyl-sn-glycerol 3-phosphate | cytosol | 3.6.1.26 | WP_066356814.1 | -
Phosphatidate phosphatase (n-C18:1) | H2O + 1,2-dioctadec-11-enoyl-sn-glycerol 3-phosphate -> 1,2-Diacyl-sn-glycerol (dioctadec-11-enoyl, n-C18:1) + Phosphate | cytosol | - | - | -
Diacylglycerol kinase (n-C18:1) | 1,2-Diacyl-sn-glycerol (dioctadec-11-enoyl, n-C18:1) + ATP -> ADP + H+ + 1,2-dioctadec-11-enoyl-sn-glycerol 3-phosphate | cytosol | - | WP_066344113.1 | -
Phosphatidylglycerol synthase (n-C18:1) | CDP-1,2-dioctadec-11-enoylglycerol + Glycerol 3-phosphate -> CMP + H+ + Phosphatidylglycerophosphate (dioctadec-11-enoyl, n-C18:1) | cytosol | 2.7.8.5 | WP_066346966.1 | -
Phosphatidylglycerol phosphate phosphatase (n-C18:1) | H2O + Phosphatidylglycerophosphate (dioctadec-11-enoyl, n-C18:1) -> Phosphatidylglycerol (dioctadec-11-enoyl, n-C18:1) + Phosphate | cytosol | 3.1.3.27 | WP_066357777.1 | -
Phosphatidylserine syntase (n-C18:1) | CDP-1,2-dioctadec-11-enoylglycerol + L-Serine -> CMP + H+ + Phosphatidylserine (dioctadec-11-enoyl, n-C18:1) | cytosol | 2.7.8.8 | WP_066353678.1 | -
Phosphatidylserine decarboxylase (n-C18:1) | H+ + Phosphatidylserine (dioctadec-11-enoyl, n-C18:1) -> CO2 + Phosphatidylethanolamine (dioctadec-11-enoyl, n-C18:1) | cytosol | 4.1.1.65 | WP_066353679.1 | -
Acylphosphatase (C18:1) | H2O + Octadecanoyl-phosphate (n-C18:1) -> 2 H+ + Octadecenoate (n-C18:1) + Phosphate | cytosol | - | WP_066342703.1 | -
Glycerophosphodiester phosphodiesterase (Glycerophosphocholine) | Sn-Glycero-3-phosphocholine + H2O -> Choline + Glycerol 3-phosphate + H+ | cytosol | 3.1.4.46 | WP_066344507.1 or WP_066350453.1 or WP_066350630.1 | -
Glycerol-3-phosphate acyltransferase (C16:0) | Glycerol 3-phosphate + Palmitoyl-ACP (n-C16:0ACP) -> 1-hexadecanoyl-sn-glycerol 3-phosphate + Acyl carrier protein | cytosol | 2.3.1.15 | WP_066350916.1 | -
Glycerol-3-phosphate acyltransferase (C16:1) | Glycerol 3-phosphate + Cis-hexadec-9-enoyl-[acyl-carrier protein] (n-C16:1) -> 1-hexadec-9-enoyl-sn-glycerol 3-phosphate + Acyl carrier protein | cytosol | 2.3.1.15 | WP_066350916.1 | -
Glycerol-3-phosphate acyltransferase (C18:0) | Glycerol 3-phosphate + Octadecanoyl-ACP (n-C18:0ACP) -> 1-octadecanoyl-sn-glycerol 3-phosphate + Acyl carrier protein | cytosol | 2.3.1.15 | WP_066350916.1 | -
Glycerol-3-phosphate acyltransferase (C18:1) | Glycerol 3-phosphate + Cis-octadec-11-enoyl-[acyl-carrier protein] (n-C18:1) -> 1-octadec-11-enoyl-sn-glycerol 3-phosphate + Acyl carrier protein | cytosol | 2.3.1.15 | WP_066350916.1 | -
Glycerol-3-phosphate dehydrogenase (NAD) | Glycerol 3-phosphate + NAD+ <-> Dihydroxyacetone phosphate + H+ + NADH | cytosol | 1.1.1.94 | WP_066345793.1 or WP_066356543.1 | -
Glycerol-3-phosphate dehydrogenase (NADP) | Dihydroxyacetone phosphate + H+ + NADPH -> Glycerol 3-phosphate + NADP+ | cytosol | 1.1.1.94 | WP_066356543.1 | -
Glycerophosphodiester phosphodiesterase (Glycerophosphocholine) | Sn-Glycero-3-phosphocholine + H2O -> Choline + Glycerol 3-phosphate + H+ | periplasm | 3.1.4.46 | - | -
Glycerophosphodiester phosphodiesterase (Glycerophosphoserine) | Glycerophosphoserine + H2O -> Glycerol 3-phosphate + H+ + L-Serine | cytosol | 3.1.4.46 | WP_066350630.1 | -
Glycerophosphodiester phosphodiesterase (Glycerophosphoglycerol) | Glycerophosphoglycerol + H2O -> Glycerol + Glycerol 3-phosphate + H+ | cytosol | 3.1.4.46 | WP_066350630.1 | -
Glycerophosphodiester phosphodiesterase (Glycerophosphoinositol) | Sn-Glycero-3-phospho-1-inositol + H2O -> Glycerol 3-phosphate + H+ + Myo-Inositol | cytosol | 3.1.4.44 | WP_066350630.1 | -
Lysophospholipase L2 (2-acylglycerophosphoethanolamine, n-C16:0) | 2-Acyl-sn-glycero-3-phosphoethanolamine (n-C16:0) + H2O -> Sn-Glycero-3-phosphoethanolamine + H+ + Hexadecanoate (n-C16:0) | cytosol | 3.1.1.5 | WP_082993779.1 | -
Glycerophosphodiester phosphodiesterase (Glycerophosphoethanolamine) | Sn-Glycero-3-phosphoethanolamine + H2O -> Ethanolamine + Glycerol 3-phosphate + H+ | cytosol | 3.1.4.46 | WP_066344507.1 or WP_066350630.1 | -
Lysophospholipase L2 (2-acylglycerophosphoethanolamine, n-C18:0) | 2-Acyl-sn-glycero-3-phosphoethanolamine (n-C18:0) + H2O -> Sn-Glycero-3-phosphoethanolamine + H+ + Octadecanoate (n-C18:0) | cytosol | 3.1.1.5 | WP_082993779.1 | -
Phosphatidylglycerol phosphate phosphatase (periplasm, n-C14:0) | H2O + Phosphatidylglycerophosphate (didodecanoyl, n-C12:0) -> Phosphatidylglycerol (didodecanoyl, n-C12:0) + Phosphate | periplasm | 3.1.3.27 | WP_066357777.1 | -
Cardiolipin synthase (periplasmic, n-C12:0) | 2 Phosphatidylglycerol (didodecanoyl, n-C12:0) <-> Cardiolipin (tetradodecanoyl, n-C12:0) + Glycerol | periplasm | - | WP_066346009.1 or WP_066346828.1 or WP_066352256.1 | -
Cardiolipin hydrolase (periplasm, n-C12:0) | Cardiolipin (tetradodecanoyl, n-C12:0) + H2O -> H+ + 1,2-didodecanoyl-sn-glycerol 3-phosphate + Phosphatidylglycerol (didodecanoyl, n-C12:0) | periplasm | - | - | -
Phospholipase A2 (phosphatidate, n-C12:0) (periplasm) | H2O + 1,2-didodecanoyl-sn-glycerol 3-phosphate -> 1-dodecanoyl-sn-glycerol 3-phosphate + Dodecanoate (n-C12:0) + H+ | periplasm | 3.1.1.4 | - | -
Lysophospholipase L1 (2-acylglycerophosphotidate, n-C12:0) (periplasm) | 1-dodecanoyl-sn-glycerol 3-phosphate + H2O -> Dodecanoate (n-C12:0) + Glycerol 3-phosphate + H+ | periplasm | 3.1.1.5 | WP_066350624.1 | -
Cardiolipin synthase (periplasmic, n-C14:0) | 2 Phosphatidylglycerol (ditetradecanoyl, n-C14:0) <-> Cardiolipin (tetratetradecanoyl, n-C14:0) + Glycerol | periplasm | - | WP_066346009.1 or WP_066346828.1 or WP_066352256.1 | -
Cardiolipin hydrolase (periplasm, n-C14:0) | Cardiolipin (tetratetradecanoyl, n-C14:0) + H2O -> H+ + 1,2-ditetradecanoyl-sn-glycerol 3-phosphate + Phosphatidylglycerol (ditetradecanoyl, n-C14:0) | periplasm | - | - | -
Phospholipase A2 (phosphatidate, n-C14:0) (periplasm) | H2O + 1,2-ditetradecanoyl-sn-glycerol 3-phosphate -> 1-tetradecanoyl-sn-glycerol 3-phosphate + H+ + Tetradecanoate (n-C14:0) | periplasm | 3.1.1.4 | - | -
Lysophospholipase L1 (2-acylglycerophosphotidate, n-C14:0) (periplasm) | 1-tetradecanoyl-sn-glycerol 3-phosphate + H2O -> Glycerol 3-phosphate + H+ + Tetradecanoate (n-C14:0) | periplasm | 3.1.1.5 | WP_066350624.1 | -
Phospholipase A2 (phosphatidylglycerol, n-C14:0) (periplasm) | H2O + Phosphatidylglycerol (ditetradecanoyl, n-C14:0) -> 1-Acyl-sn-glycero-3-phosphoglycerol (n-C14:0) + H+ + Tetradecanoate (n-C14:0) | periplasm | - | - | -
Lysophospholipase L1 (2-acylglycerophosphoglycerol, n-C14:0) (periplasm) | 1-Acyl-sn-glycero-3-phosphoglycerol (n-C14:0) + H2O -> Glycerophosphoglycerol + H+ + Tetradecanoate (n-C14:0) | periplasm | - | WP_066350624.1 | -
Cardiolipin synthase (periplasmic, n-C14:1) | 2 Phosphatidylglycerol (ditetradec-7-enoyl, n-C14:1) <-> Cardiolipin (tetratetradec-7-enoyl, n-C14:1) + Glycerol | periplasm | - | WP_066346009.1 or WP_066346828.1 or WP_066352256.1 | -
Cardiolipin hydrolase (periplasm, n-C14:1) | Cardiolipin (tetratetradec-7-enoyl, n-C14:1) + H2O -> H+ + 1,2-ditetradec-7-enoyl-sn-glycerol 3-phosphate + Phosphatidylglycerol (ditetradec-7-enoyl, n-C14:1) | periplasm | - | - | -
Phospholipase A2 (phosphatidate, n-C14:1) (periplasm) | H2O + 1,2-ditetradec-7-enoyl-sn-glycerol 3-phosphate -> 1-tetradec-7-enoyl-sn-glycerol 3-phosphate + H+ + Tetradecenoate (n-C14:1) | periplasm | 3.1.1.4 | - | -
Lysophospholipase L1 (2-acylglycerophosphotidate, n-C14:1) (periplasm) | 1-tetradec-7-enoyl-sn-glycerol 3-phosphate + H2O -> Glycerol 3-phosphate + H+ + Tetradecenoate (n-C14:1) | periplasm | 3.1.1.5 | WP_066350624.1 | -
Phospholipase A1 (phosphatidylglycerol, n-C14:1) (periplasm) | H2O + Phosphatidylglycerol (ditetradec-7-enoyl, n-C14:1) -> 2-Acyl-sn-glycero-3-phosphoglycerol (n-C14:1) + H+ + Tetradecenoate (n-C14:1) | periplasm | - | - | -
Cardiolipin synthase (periplasmic, n-C16:0) | 2 Phosphatidylglycerol (dihexadecanoyl, n-C16:0) <-> Cardiolipin (tetrahexadecanoyl, n-C16:0) + Glycerol | periplasm | - | WP_066346009.1 or WP_066346828.1 or WP_066352256.1 | -
Cardiolipin hydrolase (periplasm, n-C16:0) | Cardiolipin (tetrahexadecanoyl, n-C16:0) + H2O -> H+ + 1,2-dihexadecanoyl-sn-glycerol 3-phosphate + Phosphatidylglycerol (dihexadecanoyl, n-C16:0) | periplasm | - | - | -
Phospholipase A2 (phosphatidate, n-C16:0) (periplasm) | H2O + 1,2-dihexadecanoyl-sn-glycerol 3-phosphate -> 1-hexadecanoyl-sn-glycerol 3-phosphate + H+ + Hexadecanoate (n-C16:0) | periplasm | 3.1.1.4 | - | -
Lysophospholipase L1 (2-acylglycerophosphotidate, n-C16:0) (periplasm) | 1-hexadecanoyl-sn-glycerol 3-phosphate + H2O -> Glycerol 3-phosphate + H+ + Hexadecanoate (n-C16:0) | periplasm | 3.1.1.5 | WP_066350624.1 | -
Cardiolipin synthase (periplasmic, n-C16:1) | 2 Phosphatidylglycerol (dihexadec-9-enoyl, n-C16:1) <-> Cardiolipin (tetrahexadec-9-enoyl, n-C16:1) + Glycerol | periplasm | - | WP_066346009.1 or WP_066346828.1 or WP_066352256.1 | -
Cardiolipin hydrolase (periplasm, n-C16:1) | Cardiolipin (tetrahexadec-9-enoyl, n-C16:1) + H2O -> H+ + 1,2-dihexadec-9-enoyl-sn-glycerol 3-phosphate + Phosphatidylglycerol (dihexadec-9-enoyl, n-C16:1) | periplasm | - | - | -
Phospholipase A2 (phosphatidate, n-C16:1) (periplasm) | H2O + 1,2-dihexadec-9-enoyl-sn-glycerol 3-phosphate -> 1-hexadec-9-enoyl-sn-glycerol 3-phosphate + H+ + Hexadecenoate (n-C16:1) | periplasm | - | - | -
Lysophospholipase L1 (2-acylglycerophosphotidate, n-C16:1) (periplasm) | 1-hexadec-9-enoyl-sn-glycerol 3-phosphate + H2O -> Glycerol 3-phosphate + H+ + Hexadecenoate (n-C16:1) | periplasm | - | WP_066350624.1 | -
Cardiolipin synthase (periplasmic, n-C18:0) | 2 Phosphatidylglycerol (dioctadecanoyl, n-C18:0) <-> Cardiolipin (tetraoctadecanoyl, n-C18:0) + Glycerol | periplasm | - | WP_066346009.1 or WP_066346828.1 or WP_066352256.1 | -
Cardiolipin hydrolase (periplasm, n-C18:0) | Cardiolipin (tetraoctadecanoyl, n-C18:0) + H2O -> H+ + 1,2-dioctadecanoyl-sn-glycerol 3-phosphate + Phosphatidylglycerol (dioctadecanoyl, n-C18:0) | periplasm | - | - | -
Phospholipase A2 (phosphatidate, n-C18:0) (periplasm) | H2O + 1,2-dioctadecanoyl-sn-glycerol 3-phosphate -> 1-octadecanoyl-sn-glycerol 3-phosphate + H+ + Octadecanoate (n-C18:0) | periplasm | 3.1.1.4 | - | -
Lysophospholipase L1 (2-acylglycerophosphotidate, n-C18:0) (periplasm) | 1-octadecanoyl-sn-glycerol 3-phosphate + H2O -> Glycerol 3-phosphate + H+ + Octadecanoate (n-C18:0) | periplasm | 3.1.1.5 | WP_066350624.1 | -
Cardiolipin synthase (periplasmic, n-C18:1) | 2 Phosphatidylglycerol (dioctadec-11-enoyl, n-C18:1) <-> Cardiolipin (tetraoctadec-11-enoyl, n-C18:1) + Glycerol | periplasm | - | WP_066346009.1 or WP_066346828.1 or WP_066352256.1 | -
Cardiolipin hydrolase (periplasm, n-C18:1) | Cardiolipin (tetraoctadec-11-enoyl, n-C18:1) + H2O -> H+ + 1,2-dioctadec-11-enoyl-sn-glycerol 3-phosphate + Phosphatidylglycerol (dioctadec-11-enoyl, n-C18:1) | periplasm | - | - | -
Phospholipase A2 (phosphatidate, n-C18:1) (periplasm) | H2O + 1,2-dioctadec-11-enoyl-sn-glycerol 3-phosphate -> 1-octadec-11-enoyl-sn-glycerol 3-phosphate + H+ + Octadecenoate (n-C18:1) | periplasm | - | - | -
Lysophospholipase L1 (2-acylglycerophosphotidate, n-C18:1) (periplasm) | 1-octadec-11-enoyl-sn-glycerol 3-phosphate + H2O -> Glycerol 3-phosphate + H+ + Octadecenoate (n-C18:1) | periplasm | - | WP_066350624.1 | -
Phosphatidylglycerol phosphate phosphatase (periplasm, n-C14:0) | H2O + Phosphatidylglycerophosphate (ditetradecanoyl, n-C14:0) -> Phosphatidylglycerol (ditetradecanoyl, n-C14:0) + Phosphate | periplasm | - | - | -
Phosphatidylglycerol phosphate phosphatase (periplasm, n-C14:1) | H2O + Phosphatidylglycerophosphate (ditetradec-7-enoyl, n-C14:1) -> Phosphatidylglycerol (ditetradec-7-enoyl, n-C14:1) + Phosphate | periplasm | - | - | -
Phosphatidylglycerol phosphate phosphatase (periplasm, n-C16:0) | H2O + Phosphatidylglycerophosphate (dihexadecanoyl, n-C16:0) -> Phosphatidylglycerol (dihexadecanoyl, n-C16:0) + Phosphate | periplasm | 3.1.3.27 | WP_066357777.1 | -
Phosphatidylglycerol phosphate phosphatase (periplasm, n-C16:1) | H2O + Phosphatidylglycerophosphate (dihexadec-9-enoyl, n-C16:1) -> Phosphatidylglycerol (dihexadec-9-enoyl, n-C16:1) + Phosphate | periplasm | 3.1.3.27 | WP_066357777.1 | -
Phosphatidylglycerol phosphate phosphatase (periplasm, n-C18:0) | H2O + Phosphatidylglycerophosphate (dioctadecanoyl, n-C18:0) -> Phosphatidylglycerol (dioctadecanoyl, n-C18:0) + Phosphate | periplasm | 3.1.3.27 | WP_066357777.1 | -
Phosphatidylglycerol phosphate phosphatase (periplasm, n-C18:1) | H2O + Phosphatidylglycerophosphate (dioctadec-11-enoyl, n-C18:1) -> Phosphatidylglycerol (dioctadec-11-enoyl, n-C18:1) + Phosphate | periplasm | 3.1.3.27 | WP_066357777.1 | -
Phospholipase A1 (phosphatidylethanolamine, n-C16:0) (periplasm) | H2O + Phosphatidylethanolamine (dihexadecanoyl, n-C16:0) -> 2-Acyl-sn-glycero-3-phosphoethanolamine (n-C16:0) + H+ + Hexadecanoate (n-C16:0) | periplasm | 3.1.1.32 | - | -
Phospholipase A1 (phosphatidylethanolamine, n-C18:0) (periplasm) | H2O + Phosphatidylethanolamine (dioctadecanoyl, n-C18:0) -> 2-Acyl-sn-glycero-3-phosphoethanolamine (n-C18:0) + H+ + Octadecanoate (n-C18:0) | periplasm | 3.1.1.32 | - | -
Phospholipase A2 (phosphatidylethanolamine, n-C12:0) (periplasm) | H2O + Phosphatidylethanolamine (didodecanoyl, n-C12:0) -> 1-Acyl-sn-glycero-3-phosphoethanolamine (n-C12:0) + Dodecanoate (n-C12:0) + H+ | periplasm | - | - | -
Lysophospholipase L1 (2-acylglycerophosphoethanolamine, n-C12:0) (periplasm) | 1-Acyl-sn-glycero-3-phosphoethanolamine (n-C12:0) + H2O -> Dodecanoate (n-C12:0) + Sn-Glycero-3-phosphoethanolamine + H+ | periplasm | - | WP_066350624.1 | -
Phospholipase A2 (phosphatidylethanolamine, n-C14:0) (periplasm) | H2O + Phosphatidylethanolamine (ditetradecanoyl, n-C14:0) -> 1-Acyl-sn-glycero-3-phosphoethanolamine (n-C14:0) + H+ + Tetradecanoate (n-C14:0) | periplasm | - | - | -
Lysophospholipase L1 (2-acylglycerophosphoethanolamine, n-C14:0) (periplasm) | 1-Acyl-sn-glycero-3-phosphoethanolamine (n-C14:0) + H2O -> Sn-Glycero-3-phosphoethanolamine + H+ + Tetradecanoate (n-C14:0) | periplasm | - | WP_066350624.1 | -
Phospholipase A2 (phosphatidylethanolamine, n-C14:1) (periplasm) | H2O + Phosphatidylethanolamine (ditetradec-7-enoyl, n-C14:1) -> 1-Acyl-sn-glycero-3-phosphoethanolamine (n-C14:1) + H+ + Tetradecenoate (n-C14:1) | periplasm | - | - | -
Lysophospholipase L1 (2-acylglycerophosphoethanolamine, n-C14:1) (periplasm) | 1-Acyl-sn-glycero-3-phosphoethanolamine (n-C14:1) + H2O -> Sn-Glycero-3-phosphoethanolamine + H+ + Tetradecenoate (n-C14:1) | periplasm | - | WP_066350624.1 | -
Phospholipase A2 (phosphatidylethanolamine, n-C16:1) (periplasm) | H2O + Phosphatidylethanolamine (dihexadec-9enoyl, n-C16:1) -> 1-Acyl-sn-glycero-3-phosphoethanolamine (n-C16:1) + H+ + Hexadecenoate (n-C16:1) | periplasm | - | - | -
Lysophospholipase L1 (2-acylglycerophosphoethanolamine, n-C16:1) (periplasm) | 1-Acyl-sn-glycero-3-phosphoethanolamine (n-C16:1) + H2O -> Sn-Glycero-3-phosphoethanolamine + H+ + Hexadecenoate (n-C16:1) | periplasm | - | WP_066350624.1 | -
Phospholipase A2 (phosphatidylethanolamine, n-C18:1) (periplasm) | H2O + Phosphatidylethanolamine (dioctadec-11-enoyl, n-C18:1) -> 1-Acyl-sn-glycero-3-phosphoethanolamine (n-C18:1) + H+ + Octadecenoate (n-C18:1) | periplasm | - | - | -
Lysophospholipase L1 (2-acylglycerophosphoethanolamine, n-C18:1) (periplasm) | 1-Acyl-sn-glycero-3-phosphoethanolamine (n-C18:1) + H2O -> Sn-Glycero-3-phosphoethanolamine + H+ + Octadecenoate (n-C18:1) | periplasm | - | WP_066350624.1 | -